One subsystem of EMBL GEMs Segetibacter koreensis DSM 18137, a genome-scale metabolic model of Segetibacter koreensis DSM 18137: 3 reactions and 2 genes.
The model file names no subsystems; reactions are grouped by the subsystem or pathway that their identifiers have in BiGG, VMH, KEGG or MetaCyc, so a group may be only a fragment of its pathway.

1. 1-hydroxy-2-methyl-2-(E)-butenyl 4-diphosphate reductase (dmpp), EC 1.17.1.2
   H+ + 1-hydroxy-2-methyl-2-(E)-butenyl 4-diphosphate + NADPH => Dimethylallyl diphosphate + H2O + NADP+  (cytosol)
   Genes: WP_018614962.1

2. Hydroxymethylglutaryl-CoA lyase, EC 4.1.3.4
   Hydroxymethylglutaryl CoA => Acetoacetate + Acetyl-CoA  (cytosol)
   Genes: WP_018612341.1

3. 1-hydroxy-2-methyl-2-(E)-butenyl 4-diphosphate reductase (ipdp), EC 1.17.1.2
   H+ + 1-hydroxy-2-methyl-2-(E)-butenyl 4-diphosphate + NADPH => H2O + Isopentenyl diphosphate + NADP+  (cytosol)
   Genes: WP_018614962.1

Genes: WP_018614962.1, WP_018612341.1

Subsystem: Terpenoid backbone biosynthesis